L-glutamate biosynthesis via GLT pathway in Aspergillus aculeatus ATCC 16872

Class: Amino-acid biosynthesis. Proteins placed by automatic annotation (unreviewed entries).

Sub-pathway: L-glutamate from 2-oxoglutarate and L-glutamine (NAD(+) route)
Step 1 of 1: glutamate synthase (NADH) (EC 1.4.1.14). Genes: ASPACDRAFT_40610 (A0A1L9X4T0)
  2 L-glutamate + NAD(+) = L-glutamine + 2-oxoglutarate + NADH + H(+) [RHEA:13753]
